Glycine biosynthesis in Paenilisteria rustica

Class: Amino-acid biosynthesis. Proteins placed by automatic annotation (unreviewed entries).

Sub-pathway: glycine from L-serine
Step 1 of 1: glycine hydroxymethyltransferase (EC 2.1.2.1). Genes: glyA (HPK16_16295, A0A7W1T9I9)
  (6R)-5,10-methylene-5,6,7,8-tetrahydrofolate + glycine + H2O = (6S)-5,6,7,8-tetrahydrofolate + L-serine [RHEA:15481]
